One subsystem of EMBL GEMs Orientia tsutsugamushi str Boryong, a genome-scale metabolic model of Orientia tsutsugamushi str Boryong: 84 reactions and 15 genes.
The model file names no subsystems; reactions are grouped by the subsystem or pathway that their identifiers have in BiGG, VMH, KEGG or MetaCyc, so a group may be only a fragment of its pathway.

- Acetoacetyl-ACP + H+ + NADPH <=> (3R)-3-Hydroxyacyl-[acyl-carrier protein] + NADP+ in the cytosol. 3-oxoacyl-[acyl-carrier-protein] reductase (n-C4:0) (EC 1.1.1.100), encoded by WP_011944445.1.
- (3R)-3-Hydroxyacyl-[acyl-carrier protein] => But-2-enoyl-[acyl-carrier protein] + H2O in the cytosol. 3-hydroxyacyl-[acyl-carrier-protein] dehydratase (n-C4:0) (EC 4.2.1.58), encoded by WP_011944464.1.
- But-2-enoyl-[acyl-carrier protein] + H+ + NADH => Butyryl-ACP (n-C4:0ACP) + NAD+ in the cytosol. Enoyl-[acyl-carrier-protein] reductase (NADH) (n-C4:0) (EC 2.3.1.-), encoded by WP_011944618.1.
- Butyryl-ACP (n-C4:0ACP) + H+ + Malonyl-[acyl-carrier protein] => 3-Oxohexanoyl-[acyl-carrier protein] + Acyl carrier protein + CO2 in the cytosol. 3-oxoacyl-[acyl-carrier-protein] synthase (n-C6:0) (EC 2.3.1.86), encoded by WP_011944447.1.
- 3-Oxohexanoyl-[acyl-carrier protein] + H+ + NADPH <=> (R)-3-Hydroxyhexanoyl-[acyl-carrier protein] + NADP+ in the cytosol. 3-oxoacyl-[acyl-carrier-protein] reductase (n-C6:0) (EC 2.3.1.86), encoded by WP_011944445.1.
- (R)-3-Hydroxyhexanoyl-[acyl-carrier protein] => H2O + Trans-Hex-2-enoyl-[acyl-carrier protein] in the cytosol. 3-hydroxyacyl-[acyl-carrier-protein] dehydratase (n-C6:0) (EC 4.2.1.59), encoded by WP_011944464.1.
- H+ + NADH + Trans-Hex-2-enoyl-[acyl-carrier protein] => Hexanoyl-ACP (n-C6:0ACP) + NAD+ in the cytosol. Enoyl-[acyl-carrier-protein] reductase (NADH) (n-C6:0) (EC 2.3.1.-), encoded by WP_011944618.1.
- H+ + Hexanoyl-ACP (n-C6:0ACP) + Malonyl-[acyl-carrier protein] => 3-Oxooctanoyl-[acyl-carrier protein] + Acyl carrier protein + CO2 in the cytosol. 3-oxoacyl-[acyl-carrier-protein] synthase (n-C8:0) (EC 2.3.1.86), encoded by WP_011944447.1.
- 3-Oxooctanoyl-[acyl-carrier protein] + H+ + NADPH <=> (R)-3-Hydroxyoctanoyl-[acyl-carrier protein] + NADP+ in the cytosol. 3-oxoacyl-[acyl-carrier-protein] reductase (n-C8:0) (EC 2.3.1.86), encoded by WP_011944445.1.
- (R)-3-Hydroxyoctanoyl-[acyl-carrier protein] => H2O + Trans-Oct-2-enoyl-[acyl-carrier protein] in the cytosol. 3-hydroxyacyl-[acyl-carrier-protein] dehydratase (n-C8:0) (EC 4.2.1.59), encoded by WP_011944464.1.
- H+ + NADH + Trans-Oct-2-enoyl-[acyl-carrier protein] => NAD+ + Octanoyl-ACP (n-C8:0ACP) in the cytosol. Enoyl-[acyl-carrier-protein] reductase (NADH) (n-C8:0) (EC 2.3.1.-), encoded by WP_011944618.1.
- H+ + Malonyl-[acyl-carrier protein] + Octanoyl-ACP (n-C8:0ACP) => 3-Oxodecanoyl-[acyl-carrier protein] + Acyl carrier protein + CO2 in the cytosol. 3-oxoacyl-[acyl-carrier-protein] synthase (n-C10:0) (EC 2.3.1.86), encoded by WP_011944447.1.
- 3-Oxodecanoyl-[acyl-carrier protein] + H+ + NADPH <=> (R)-3-Hydroxydecanoyl-[acyl-carrier protein] + NADP+ in the cytosol. 3-oxoacyl-[acyl-carrier-protein] reductase (n-C10:0) (EC 2.3.1.86), encoded by WP_011944445.1.
- (R)-3-Hydroxydecanoyl-[acyl-carrier protein] => H2O + Trans-Dec-2-enoyl-[acyl-carrier protein] in the cytosol. 3-hydroxyacyl-[acyl-carrier-protein] dehydratase (n-C10:0) (EC 4.2.1.59), encoded by WP_011944464.1.
- H+ + NADH + Trans-Dec-2-enoyl-[acyl-carrier protein] => Decanoyl-ACP (n-C10:0ACP) + NAD+ in the cytosol. Enoyl-[acyl-carrier-protein] reductase (NADH) (n-C10:0) (EC 2.3.1.-), encoded by WP_011944618.1.
- Decanoyl-ACP (n-C10:0ACP) + H+ + Malonyl-[acyl-carrier protein] => 3-Oxododecanoyl-[acyl-carrier protein] + Acyl carrier protein + CO2 in the cytosol. 3-oxoacyl-[acyl-carrier-protein] synthase (n-C12:0) (EC 2.3.1.86), encoded by WP_011944447.1.
- 3-Oxododecanoyl-[acyl-carrier protein] + H+ + NADPH <=> (R)-3-Hydroxydodecanoyl-[acyl-carrier protein] + NADP+ in the cytosol. 3-oxoacyl-[acyl-carrier-protein] reductase (n-C12:0) (EC 2.3.1.86), encoded by WP_011944445.1.
- (R)-3-Hydroxydodecanoyl-[acyl-carrier protein] => H2O + Trans-Dodec-2-enoyl-[acyl-carrier protein] in the cytosol. 3-hydroxyacyl-[acyl-carrier-protein] dehydratase (n-C12:0) (EC 4.2.1.59), encoded by WP_011944464.1.
- H+ + NADH + Trans-Dodec-2-enoyl-[acyl-carrier protein] => Dodecanoyl-ACP (n-C12:0ACP) + NAD+ in the cytosol. Enoyl-[acyl-carrier-protein] reductase (NADH) (n-C12:0) (EC 2.3.1.-), encoded by WP_011944618.1.
- Dodecanoyl-ACP (n-C12:0ACP) + H+ + Malonyl-[acyl-carrier protein] => 3-Oxotetradecanoyl-[acyl-carrier protein] + Acyl carrier protein + CO2 in the cytosol. 3-oxoacyl-[acyl-carrier-protein] synthase (n-C14:0) (EC 2.3.1.86), encoded by WP_011944447.1.
- 3-Oxotetradecanoyl-[acyl-carrier protein] + H+ + NADPH <=> (R)-3-Hydroxytetradecanoyl-[acyl-carrier protein] + NADP+ in the cytosol. 3-oxoacyl-[acyl-carrier-protein] reductase (n-C14:0) (EC 2.3.1.86), encoded by WP_011944445.1.
- (R)-3-Hydroxytetradecanoyl-[acyl-carrier protein] => H2O + Trans-Tetradec-2-enoyl-[acyl-carrier protein] in the cytosol. 3-hydroxyacyl-[acyl-carrier-protein] dehydratase (n-C14:0) (EC 4.2.1.59), encoded by WP_011944464.1.
- H+ + NADH + Trans-Tetradec-2-enoyl-[acyl-carrier protein] => Myristoyl-ACP (n-C14:0ACP) + NAD+ in the cytosol. Enoyl-[acyl-carrier-protein] reductase (NADH) (n-C14:0) (EC 2.3.1.-), encoded by WP_011944618.1.
- H+ + Malonyl-[acyl-carrier protein] + Myristoyl-ACP (n-C14:0ACP) => 3-Oxohexadecanoyl-[acyl-carrier protein] + Acyl carrier protein + CO2 in the cytosol. 3-oxoacyl-[acyl-carrier-protein] synthase (n-C16:0) (EC 2.3.1.86), encoded by WP_011944447.1.
- 3-Oxohexadecanoyl-[acyl-carrier protein] + H+ + NADPH <=> R-3-hydroxypalmitoyl-[acyl-carrier protein] + NADP+ in the cytosol. 3-oxoacyl-[acyl-carrier-protein] reductase (n-C16:0) (EC 2.3.1.86), encoded by WP_011944445.1.
- R-3-hydroxypalmitoyl-[acyl-carrier protein] => H2O + Trans-Hexadec-2-enoyl-[acyl-carrier protein] in the cytosol. 3-hydroxyacyl-[acyl-carrier-protein] dehydratase (n-C16:0) (EC 4.2.1.59), encoded by WP_011944464.1.
- H+ + NADH + Trans-Hexadec-2-enoyl-[acyl-carrier protein] => NAD+ + Palmitoyl-ACP (n-C16:0ACP) in the cytosol. Enoyl-[acyl-carrier-protein] reductase (NADH) (n-C16:0) (EC 1.3.1.9), encoded by WP_011944618.1.
- H+ + Malonyl-[acyl-carrier protein] + Palmitoyl-ACP (n-C16:0ACP) => 3-Oxooctadecanoyl-[acyl-carrier protein] + Acyl carrier protein + CO2 in the cytosol. 3-oxoacyl-[acyl-carrier-protein] synthase (n-C18:0) (EC 2.3.1.41), encoded by WP_011944447.1.
- 3-Oxooctadecanoyl-[acyl-carrier protein] + H+ + NADPH <=> (R)-3-Hydroxyoctadecanoyl-[acyl-carrier protein] + NADP+ in the cytosol. 3-oxoacyl-[acyl-carrier-protein] reductase (n-C18:0) (EC 1.1.1.100), encoded by WP_011944445.1.
- (R)-3-Hydroxyoctadecanoyl-[acyl-carrier protein] => H2O + Trans-octadec-2-enoyl-[acyl-carrier protein] in the cytosol. 3-hydroxyacyl-[acyl-carrier-protein] dehydratase (n-C18:0) (EC 4.2.1.61), encoded by WP_011944464.1.
- H+ + NADH + Trans-octadec-2-enoyl-[acyl-carrier protein] => NAD+ + Octadecanoyl-ACP (n-C18:0ACP) in the cytosol. Enoyl-[acyl-carrier-protein] reductase (NADH) (n-C18:0) (EC 1.3.1.9), encoded by WP_011944618.1.
- H+ + NADPH + Trans-octadec-2-enoyl-[acyl-carrier protein] => NADP+ + Octadecanoyl-ACP (n-C18:0ACP) in the cytosol. Enoyl-[acyl-carrier-protein] reductase (NADPH) (n-C18:0) (EC 1.3.1.10), encoded by WP_011944618.1.
- Acyl carrier protein + ATP + Tetradecanoate (n-C14:0) => AMP + Myristoyl-ACP (n-C14:0ACP) + Diphosphate in the cytosol. Acyl-[acyl-carrier-protein] synthetase (n-C14:0) (EC 6.2.1.20), encoded by WP_011945013.1 or (WP_011944446.1 and WP_011945013.1).
- Acyl carrier protein + ATP + Tetradecenoate (n-C14:1) => AMP + Diphosphate + Cis-tetradec-7-enoyl-[acyl-carrier protein] (n-C14:1) in the cytosol. Acyl-[acyl-carrier-protein] synthetase  (n-C14:1) (EC 6.2.1.20), encoded by WP_011945013.1 or (WP_011944446.1 and WP_011945013.1).
- H+ + Malonyl-[acyl-carrier protein] + Cis-tetradec-7-enoyl-[acyl-carrier protein] (n-C14:1) => 3-oxo-cis-palm-9-eoyl-[acyl-carrier protein] + Acyl carrier protein + CO2 in the cytosol. 3-oxoacyl-[acyl-carrier-protein] synthase (n-C16:1) (EC 2.3.1.41), encoded by WP_011944447.1.
- 3-oxo-cis-palm-9-eoyl-[acyl-carrier protein] + H+ + NADPH => (R)-3-hydroxy-cis-palm-9-eoyl-[acyl-carrier protein] + NADP+ in the cytosol. 3-oxoacyl-[acyl-carrier-protein] reductase (n-C16:1) (EC 1.1.1.100), encoded by WP_011944445.1.
- (R)-3-hydroxy-cis-palm-9-eoyl-[acyl-carrier protein] => H2O + Trans-3-cis-9-palmitoleoyl-[acyl-carrier protein] in the cytosol. 3-hydroxyacyl-[acyl-carrier-protein] dehydratase (n-C16:1) (EC 4.2.1.61), encoded by WP_011944464.1.
- H+ + NADH + Trans-3-cis-9-palmitoleoyl-[acyl-carrier protein] => Cis-hexadec-9-enoyl-[acyl-carrier protein] (n-C16:1) + NAD+ in the cytosol. Enoyl-[acyl-carrier-protein] reductase (NADH) (n-C16:1) (EC 1.3.1.9), encoded by WP_011944618.1.
- H+ + Cis-hexadec-9-enoyl-[acyl-carrier protein] (n-C16:1) + Malonyl-[acyl-carrier protein] => 3-oxo-cis-vacc-11-enoyl-[acyl-carrier protein] + Acyl carrier protein + CO2 in the cytosol. 3-oxoacyl-[acyl-carrier-protein] synthase (n-C18:1) (EC 2.3.1.179), encoded by WP_011944447.1.
- 3-oxo-cis-vacc-11-enoyl-[acyl-carrier protein] + H+ + NADPH => (R)-3-hydroxy-cis-vacc-11-enoyl-[acyl-carrier protein] + NADP+ in the cytosol. 3-oxoacyl-[acyl-carrier-protein] reductase (n-C18:1) (EC 1.1.1.100), encoded by WP_011944445.1.
- (R)-3-hydroxy-cis-vacc-11-enoyl-[acyl-carrier protein] => H2O + Trans-3-cis-11-vacceoyl-[acyl-carrier protein] in the cytosol. 3-hydroxyacyl-[acyl-carrier-protein] dehydratase (n-C18:1) (EC 4.2.1.61), encoded by WP_011944464.1.
- H+ + NADH + Trans-3-cis-11-vacceoyl-[acyl-carrier protein] => NAD+ + Cis-octadec-11-enoyl-[acyl-carrier protein] (n-C18:1) in the cytosol. Enoyl-[acyl-carrier-protein] reductase (NADH) (n-C18:1) (EC 1.3.1.9), encoded by WP_011944618.1.
- H+ + NADPH + Trans-3-cis-11-vacceoyl-[acyl-carrier protein] => NADP+ + Cis-octadec-11-enoyl-[acyl-carrier protein] (n-C18:1) in the cytosol. Enoyl-[acyl-carrier-protein] reductase (NADPH) (n-C18:1) (EC 1.3.1.10), encoded by WP_011944618.1.
- Acyl carrier protein + ATP + Hexadecanoate (n-C16:0) => AMP + Palmitoyl-ACP (n-C16:0ACP) + Diphosphate in the cytosol. Acyl-[acyl-carrier-protein] synthetase  (n-C16:0) (EC 6.2.1.20), encoded by WP_011945013.1 or (WP_011944446.1 and WP_011945013.1).
- Acyl carrier protein + ATP + Hexadecenoate (n-C16:1) => AMP + Cis-hexadec-9-enoyl-[acyl-carrier protein] (n-C16:1) + Diphosphate in the cytosol. Acyl-[acyl-carrier-protein] synthetase  (n-C16:1), encoded by WP_011945013.1 or (WP_011944446.1 and WP_011945013.1).
- Acyl carrier protein + ATP + Octadecenoate (n-C18:1) => AMP + Cis-octadec-11-enoyl-[acyl-carrier protein] (n-C18:1) + Diphosphate in the cytosol. Acyl-[acyl-carrier-protein] synthetase  (n-C18:1), encoded by WP_011945013.1 or (WP_011944446.1 and WP_011945013.1).
- Acyl carrier protein + ATP + Octadecanoate (n-C18:0) => AMP + Octadecanoyl-ACP (n-C18:0ACP) + Diphosphate in the cytosol. Acyl-[acyl-carrier-protein] synthetase  (n-C18:0) (EC 6.2.1.20), encoded by WP_011944446.1 and WP_011945013.1.
- Acyl carrier protein + ATP + Dodecanoate (n-C12:0) => AMP + Dodecanoyl-ACP (n-C12:0ACP) + Diphosphate in the cytosol. Acyl-[acyl-carrier-protein] synthetase  (n-C12:0) (EC 6.2.1.), encoded by WP_011944446.1 and WP_011945013.1.
- Acyl carrier protein + ATP + Decanoate (n-C10:0) => AMP + Decanoyl-ACP (n-C10:0ACP) + Diphosphate in the cytosol. Acyl-[acyl-carrier-protein] synthetase  (n-C10:0) (EC 6.2.1.20), encoded by WP_011944446.1 and WP_011945013.1.
- Decanoyl-ACP (n-C10:0ACP) + H2O => Acyl carrier protein + Decanoate (n-C10:0) + H+ in the cytosol. Fatty-acyl-ACP hydrolase (EC 3.1.2.21), no gene assigned.
- H+ + NADPH + Trans-3-cis-9-palmitoleoyl-[acyl-carrier protein] => Cis-hexadec-9-enoyl-[acyl-carrier protein] (n-C16:1) + NADP+ in the cytosol. Enoyl-[acyl-carrier-protein] reductase (NADPH) (n-C16:1) (EC 1.3.1.10), encoded by WP_011944618.1.
- H+ + NADPH + Trans-Hexadec-2-enoyl-[acyl-carrier protein] => NADP+ + Palmitoyl-ACP (n-C16:0ACP) in the cytosol. Enoyl-[acyl-carrier-protein] reductase (NADPH) (n-C16:0) (EC 1.3.1.10), encoded by WP_011944618.1.
- H+ + NADPH + Trans-Tetradec-2-enoyl-[acyl-carrier protein] => Myristoyl-ACP (n-C14:0ACP) + NADP+ in the cytosol. Enoyl-[acyl-carrier-protein] reductase (NADPH) (n-C14:0) (EC 2.3.1.86), encoded by WP_011944618.1.
- H+ + NADPH + Trans-Dodec-2-enoyl-[acyl-carrier protein] => Dodecanoyl-ACP (n-C12:0ACP) + NADP+ in the cytosol. Enoyl-[acyl-carrier-protein] reductase (NADPH) (n-C12:0) (EC 2.3.1.86), encoded by WP_011944618.1.
- H+ + NADPH + Trans-Dec-2-enoyl-[acyl-carrier protein] => Decanoyl-ACP (n-C10:0ACP) + NADP+ in the cytosol. Enoyl-[acyl-carrier-protein] reductase (NADPH) (n-C10:0) (EC 2.3.1.86), encoded by WP_011944618.1.
- Trans-Dec-2-enoyl-[acyl-carrier protein] <=> Cis-dec-3-enoyl-[acyl-carrier protein] (n-C10:1) in the cytosol. Trans-2-decenoyl-ACP isomerase, encoded by WP_011944464.1.
- Cis-dec-3-enoyl-[acyl-carrier protein] (n-C10:1) + H+ + Malonyl-[acyl-carrier protein] => 3-oxo-cis-dodec-5-enoyl-[acyl-carrier protein] + Acyl carrier protein + CO2 in the cytosol. 3-oxoacyl-[acyl-carrier-protein] synthase (n-C12:1) (EC 2.3.1.41), encoded by WP_011944447.1.
- 3-oxo-cis-dodec-5-enoyl-[acyl-carrier protein] + H+ + NADPH => (R)-3-hydroxy-cis-dodec-5-enoyl-[acyl-carrier protein] + NADP+ in the cytosol. 3-oxoacyl-[acyl-carrier-protein] reductase (n-C12:1) (EC 1.1.1.100), encoded by WP_011944445.1.
- (R)-3-hydroxy-cis-dodec-5-enoyl-[acyl-carrier protein] => H2O + Trans-3-cis-5-dodecenoyl-[acyl-carrier protein] in the cytosol. 3-hydroxyacyl-[acyl-carrier-protein] dehydratase (n-C12:1) (EC 4.2.1.61), encoded by WP_011944464.1.
- H+ + NADH + Trans-3-cis-5-dodecenoyl-[acyl-carrier protein] => Cis-dodec-5-enoyl-[acyl-carrier protein] (n-C12:1) + NAD+ in the cytosol. Enoyl-[acyl-carrier-protein] reductase (NADH) (n-C12:1) (EC 1.3.1.9), encoded by WP_011944618.1.
- Cis-dodec-5-enoyl-[acyl-carrier protein] (n-C12:1) + H+ + Malonyl-[acyl-carrier protein] => 3-oxo-cis-myristol-7-eoyl-[acyl-carrier protein] + Acyl carrier protein + CO2 in the cytosol. 3-oxoacyl-[acyl-carrier-protein] synthase (n-C14:1) (EC 2.3.1.41), encoded by WP_011944447.1.
- 3-oxo-cis-myristol-7-eoyl-[acyl-carrier protein] + H+ + NADPH => (R)-3-hydroxy-cis-myristol-7-eoyl-[acyl-carrier protein] + NADP+ in the cytosol. 3-oxoacyl-[acyl-carrier-protein] reductase (n-C14:1) (EC 1.1.1.100), encoded by WP_011944445.1.
- (R)-3-hydroxy-cis-myristol-7-eoyl-[acyl-carrier protein] => H2O + Trans-3-cis-7-myristoleoyl-[acyl-carrier protein] in the cytosol. 3-hydroxyacyl-[acyl-carrier-protein] dehydratase (n-C14:1) (EC 4.2.1.61), encoded by WP_011944464.1.
- H+ + NADH + Trans-3-cis-7-myristoleoyl-[acyl-carrier protein] => NAD+ + Cis-tetradec-7-enoyl-[acyl-carrier protein] (n-C14:1) in the cytosol. Enoyl-[acyl-carrier-protein] reductase (NADH) (n-C14:1) (EC 1.3.1.9), encoded by WP_011944618.1.
- H+ + NADPH + Trans-3-cis-7-myristoleoyl-[acyl-carrier protein] => NADP+ + Cis-tetradec-7-enoyl-[acyl-carrier protein] (n-C14:1) in the cytosol. Enoyl-[acyl-carrier-protein] reductase (NADPH) (n-C14:1) (EC 1.3.1.10), encoded by WP_011944618.1.
- H+ + NADPH + Trans-3-cis-5-dodecenoyl-[acyl-carrier protein] => Cis-dodec-5-enoyl-[acyl-carrier protein] (n-C12:1) + NADP+ in the cytosol. Enoyl-[acyl-carrier-protein] reductase (NADPH) (n-C12:1) (EC 1.3.1.10), encoded by WP_011944618.1.
- H+ + NADPH + Trans-Oct-2-enoyl-[acyl-carrier protein] => NADP+ + Octanoyl-ACP (n-C8:0ACP) in the cytosol. Enoyl-[acyl-carrier-protein] reductase (NADPH) (n-C8:0) (EC 2.3.1.86), encoded by WP_011944618.1.
- H+ + NADPH + Trans-Hex-2-enoyl-[acyl-carrier protein] => Hexanoyl-ACP (n-C6:0ACP) + NADP+ in the cytosol. Enoyl-[acyl-carrier-protein] reductase (NADPH) (n-C6:0) (EC 2.3.1.86), encoded by WP_011944618.1.
- But-2-enoyl-[acyl-carrier protein] + H+ + NADPH => Butyryl-ACP (n-C4:0ACP) + NADP+ in the cytosol. Enoyl-[acyl-carrier-protein] reductase (NADPH) (n-C4:0) (EC 2.3.1.86), encoded by WP_011944618.1.
- 2 D-Alanine + ATP <=> ADP + D-Alanyl-D-alanine + H+ + Phosphate in the cytosol. D-alanine-D-alanine ligase (reversible) (EC 6.3.2.4), encoded by WP_080571811.1.
- D-Alanyl-D-alanine + ATP + UDP-N-acetylmuramoyl-L-alanyl-D-gamma-glutamyl-meso-2,6-diaminopimelate => ADP + H+ + Phosphate + UDP-N-acetylmuramoyl-L-alanyl-D-glutamyl-meso-2,6-diaminopimeloyl-D-alanyl-D-alanine in the cytosol. UDP-N-acetylmuramoyl-L-alanyl-D-glutamyl-meso-2,6-diaminopimeloyl-D-alanyl-D-alanine synthetase (EC 6.3.2.10), encoded by WP_011944611.1.
- Undecaprenyl phosphate + UDP-N-acetylmuramoyl-L-alanyl-D-glutamyl-meso-2,6-diaminopimeloyl-D-alanyl-D-alanine => Undecaprenyl-diphospho-N-acetylmuramoyl-L-alanyl-D-glutamyl-meso-2,6-diaminopimeloyl-D-alanyl-D-alanine + UMP in the cytosol. Phospho-N-acetylmuramoyl-pentapeptide-transferase (meso-2,6-diaminopimelate) (EC 2.7.8.13), encoded by WP_011944610.1.
- UDP-N-acetyl-D-glucosamine + Undecaprenyl-diphospho-N-acetylmuramoyl-L-alanyl-D-glutamyl-meso-2,6-diaminopimeloyl-D-alanyl-D-alanine => H+ + Undecaprenyl-diphospho-N-acetylmuramoyl-(N-acetylglucosamine)-L-ala-D-glu-meso-2,6-diaminopimeloyl-D-ala-D-ala + UDP in the cytosol. UDP-N-acetylglucosamine-N-acetylmuramyl-(pentapeptide)pyrophosphoryl-undecaprenol N-acetylglucosamine transferase (EC 2.4.1.227), encoded by WP_011944929.1.
- ATP [cytosol] + CoA [cytosol] + H+ [periplasm] + Tetradecenoate (n-C14:1) [periplasm] => AMP [cytosol] + H+ [cytosol] + Diphosphate [cytosol] + Tetradecenoyl-CoA (n-C14:1CoA) [cytosol]. Fatty-acid-CoA ligase (tetradecenoate transport via vectoral Co-A coupling), no gene assigned.
- H2O + Tetradecenoyl-CoA (n-C14:1CoA) => CoA + H+ + Tetradecenoate (n-C14:1) in the cytosol. Fatty-acid-CoA thioesterase (tetradecenoate), no gene assigned.
- ATP [cytosol] + CoA [cytosol] + H+ [periplasm] + Hexadecenoate (n-C16:1) [periplasm] => AMP [cytosol] + H+ [cytosol] + Hexadecenoyl-CoA (n-C16:1CoA) [cytosol] + Diphosphate [cytosol]. Fatty-acid-CoA ligase (hexadecenoate transport via vectoral Co-A coupling), no gene assigned.
- H2O + Hexadecenoyl-CoA (n-C16:1CoA) => CoA + H+ + Hexadecenoate (n-C16:1) in the cytosol. Fatty-acid-CoA thioesterase (hexadecenoate), no gene assigned.
- N-Acetyl-D-glucosamine 1-phosphate + H+ + UTP => Diphosphate + UDP-N-acetyl-D-glucosamine in the cytosol. UDP-N-acetylglucosamine diphosphorylase (EC 2.7.7.23), no gene assigned.
- Phosphoenolpyruvate + UDP-N-acetyl-D-glucosamine => Phosphate + UDP-N-acetyl-3-O-(1-carboxyvinyl)-D-glucosamine in the cytosol. UDP-N-acetylglucosamine 1-carboxyvinyltransferase (EC 2.5.1.7), encoded by WP_011944970.1.
- H+ + NADPH + UDP-N-acetyl-3-O-(1-carboxyvinyl)-D-glucosamine => NADP+ + UDP-N-acetylmuramate in the cytosol. UDP-N-acetylenolpyruvoylglucosamine reductase (EC 1.3.1.98), encoded by WP_011944569.1.
- L-Alanine + ATP + UDP-N-acetylmuramate => ADP + H+ + Phosphate + UDP-N-acetylmuramoyl-L-alanine in the cytosol. UDP-N-acetylmuramoyl-L-alanine synthetase (EC 6.3.2.8), encoded by WP_041621449.1.
- ATP + D-Glutamate + UDP-N-acetylmuramoyl-L-alanine => ADP + H+ + Phosphate + UDP-N-acetylmuramoyl-L-alanyl-D-glutamate in the cytosol. UDP-N-acetylmuramoyl-L-alanyl-D-glutamate synthetase (EC 6.3.2.9), encoded by WP_011944927.1.
- Meso-2,6-Diaminoheptanedioate + ATP + UDP-N-acetylmuramoyl-L-alanyl-D-glutamate => ADP + H+ + Phosphate + UDP-N-acetylmuramoyl-L-alanyl-D-gamma-glutamyl-meso-2,6-diaminopimelate in the cytosol. UDP-N-acetylmuramoyl-L-alanyl-D-glutamyl-meso-2,6-diaminopimelate synthetase (EC 6.3.2.13), encoded by WP_011944612.1.
- H2O + Undecaprenyl diphosphate => H+ + Phosphate + Undecaprenyl phosphate in the cytosol. Undecaprenyl-diphosphatase, no gene assigned.

Subsystem: Cell Envelope Biosynthesis